Organism: Neptuniibacter caesariensis. Proteins placed by automatic annotation (unreviewed entries).

Sub-pathway: L-serine from 3-phospho-D-glycerate
Step 2 of 3: phosphoserine transaminase (EC 2.6.1.52). Genes: serC (MED92_16220, A0A7U8C3Z6)
  O-phospho-L-serine + 2-oxoglutarate = 3-phosphooxypyruvate + L-glutamate [RHEA:14329]
  4-(phosphooxy)-L-threonine + 2-oxoglutarate = (R)-3-hydroxy-2-oxo-4-phosphooxybutanoate + L-glutamate [RHEA:16573]
Step 3 of 3: phosphoserine phosphatase (EC 3.1.3.3). Genes: MED92_17274 (A0A7U8GRJ7)
  O-phospho-L-serine + H2O = L-serine + phosphate [RHEA:21208]
  O-phospho-D-serine + H2O = D-serine + phosphate [RHEA:24873]

Pathway: L-serine biosynthesis (amino-acid biosynthesis) in Neptuniibacter caesariensis.
